# One carbon pool by folate - Geoglobus ahangari
KEGG pathway gah00670
Organism: Geoglobus ahangari (Prokaryotes > Archaea > Methanobacteriota > Geoglobus)
The steps and any description are KEGG's general ones. This genome's genes are matched to them by orthology.
Class: Metabolism > Metabolism of cofactors and vitamins

[Methionine degradation (module M00035, partly present)]
1) L-Methionine => S-Adenosyl-L-methionine. Orthophosphate + Diphosphate + S-Adenosyl-L-methionine <=> ATP + L-Methionine + H2O (R00177, EC 2.5.1.6). Catalysed by S-adenosylmethionine synthetase: GAH_01845.
2) S-Adenosyl-L-methionine => S-Adenosyl-L-homocysteine. Reaction R04858. No gene is listed for this step.
3) S-Adenosyl-L-homocysteine => L-Homocysteine. S-Adenosyl-L-homocysteine + H2O <=> Adenosine + L-Homocysteine (R00192, EC 3.13.2.1). Catalysed by adenosylhomocysteinase: GAH_00888.
4) L-Serine + L-Homocysteine => L-Cystathionine. Reaction R01290. No gene is listed for this step.

[Further reactions]
Tetrahydrofolate <=> 5,10-Methylenetetrahydrofolate. 5,10-Methylenetetrahydrofolate + Glycine + H2O <=> Tetrahydrofolate + L-Serine (R00945, EC 2.1.2.1). Catalysed by glycine hydroxymethyltransferase: GAH_00806.
5,10-Methylenetetrahydrofolate <=> Dihydrofolate. dUMP + 5,10-Methylenetetrahydrofolate <=> Dihydrofolate + dTMP (R02101, EC 2.1.1.45). Catalysed by thymidylate synthase: GAH_00052.
